# One carbon pool by folate - Polaribacter cellanae
KEGG pathway pcea00670
Organism: Polaribacter cellanae (Prokaryotes > Bacteria > Bacteroidota > Polaribacter)
The steps and any description are KEGG's general ones. This genome's genes are matched to them by orthology.
Only part of this genome's gene assignments is listed here.
Class: Metabolism > Metabolism of cofactors and vitamins

C1-unit interconversion, prokaryotes (module M00140, complete in this genome)
1. Tetrahydrofolate <=> 5,10-Methylenetetrahydrofolate. 5,10-Methylenetetrahydrofolate + Glycine + H2O <=> Tetrahydrofolate + L-Serine (R00945, EC 2.1.2.1). Catalysed by glycine hydroxymethyltransferase: J3359_02440.
2. 5,10-Methylenetetrahydrofolate <=> 5,10-Methenyltetrahydrofolate. 5,10-Methylenetetrahydrofolate + NADP+ <=> 5,10-Methenyltetrahydrofolate + NADPH (R01220, EC 1.5.1.5). Catalysed by methylenetetrahydrofolate dehydrogenase (NADP+) / methenyltetrahydrofolate cyclohydrolase: folD (J3359_04255).
3. 5,10-Methenyltetrahydrofolate <=> 10-Formyltetrahydrofolate. 5,10-Methenyltetrahydrofolate + H2O <=> 10-Formyltetrahydrofolate + H+ (R01655, EC 3.5.4.9). Catalysed by methylenetetrahydrofolate dehydrogenase (NADP+) / methenyltetrahydrofolate cyclohydrolase: folD.
4. 10-Formyltetrahydrofolate <=> Tetrahydrofolate. Tetrahydrofolate + Formate + ATP <=> ADP + Orthophosphate + 10-Formyltetrahydrofolate (R00943, EC 6.3.4.3). Catalysed by formate--tetrahydrofolate ligase: J3359_15330.

Methionine degradation (module M00035, complete in this genome)
1. L-Methionine => S-Adenosyl-L-methionine. Orthophosphate + Diphosphate + S-Adenosyl-L-methionine <=> ATP + L-Methionine + H2O (R00177, EC 2.5.1.6). Catalysed by S-adenosylmethionine synthetase: J3359_14140.
2. S-Adenosyl-L-methionine => S-Adenosyl-L-homocysteine. S-Adenosyl-L-methionine + DNA cytosine <=> S-Adenosyl-L-homocysteine + 5-Methylcytosine in DNA (R04858, EC 2.1.1.37). Catalysed by DNA (cytosine-5)-methyltransferase 1: dcm (J3359_00565), dcm (J3359_03310), J3359_04275, J3359_05930.
3. S-Adenosyl-L-homocysteine => L-Homocysteine. S-Adenosyl-L-homocysteine + H2O <=> Adenosine + L-Homocysteine (R00192, EC 3.13.2.1). Catalysed by adenosylhomocysteinase: J3359_12855.
4. L-Serine + L-Homocysteine => L-Cystathionine. L-Serine + L-Homocysteine <=> L-Cystathionine + H2O (R01290, EC 4.2.1.22). Catalysed by cystathionine beta-synthase: J3359_00995, J3359_03875.

Further reactions
5-Methyltetrahydrofolate <=> Tetrahydrofolate. 5-Methyltetrahydrofolate + L-Homocysteine <=> Tetrahydrofolate + L-Methionine (R00946, EC 2.1.1.13). Catalysed by 5-methyltetrahydrofolate--homocysteine methyltransferase: J3359_14220, metH (J3359_14225).
Tetrahydrofolate <=> 5,10-Methylenetetrahydrofolate. [Protein]-S8-aminomethyldihydrolipoyllysine + Tetrahydrofolate <=> Dihydrolipoylprotein + 5,10-Methylenetetrahydrofolate + Ammonia (R04125, EC 2.1.2.10). Catalysed by glycine cleavage system T protein (aminomethyltransferase): gcvT (J3359_03730).
5,10-Methylenetetrahydrofolate <=> Dihydrofolate. dUMP + 5,10-Methylenetetrahydrofolate <=> Dihydrofolate + dTMP (R02101, EC 2.1.1.45). Catalysed by thymidylate synthase: J3359_06340.
Dihydrofolate <=> Tetrahydrofolate. Tetrahydrofolate + NAD+ <=> Dihydrofolate + NADH + H+ (R00936, EC 1.5.1.3). Catalysed by dihydrofolate reductase: J3359_06330.
Dihydrofolate <=> Tetrahydrofolate. Tetrahydrofolate + NADP+ <=> Dihydrofolate + NADPH + H+ (R00939, EC 1.5.1.3). Catalysed by dihydrofolate reductase: J3359_06330.
5,10-Methylenetetrahydrofolate => 5-Methyltetrahydrofolate. 5-Methyltetrahydrofolate + NAD+ <=> 5,10-Methylenetetrahydrofolate + NADH + H+ (R07168, EC 1.5.1.54). Catalysed by methylenetetrahydrofolate reductase (NADH): metF (J3359_14230).
5,10-Methenyltetrahydrofolate => Folinic acid. Folinic acid <=> 5,10-Methenyltetrahydrofolate + H2O (R02300, EC 2.1.2.10). Catalysed by glycine cleavage system T protein (aminomethyltransferase): gcvT.
Folinic acid => 5,10-Methenyltetrahydrofolate. ATP + Folinic acid + H+ <=> ADP + Orthophosphate + 5,10-Methenyltetrahydrofolate (R02301, EC 6.3.3.2). Catalysed by 5-formyltetrahydrofolate cyclo-ligase: J3359_14755.
5,10-Methenyltetrahydrofolate => Tetrahydrofolate. 5'-Phosphoribosylglycinamide + 5,10-Methenyltetrahydrofolate + H2O <=> 5'-Phosphoribosyl-N-formylglycinamide + Tetrahydrofolate (R04326, EC 2.1.2.2). Catalysed by phosphoribosylglycinamide formyltransferase 1: J3359_12040.
10-Formyltetrahydrofolate <=> Tetrahydrofolate. 10-Formyltetrahydrofolate + 5'-Phosphoribosylglycinamide <=> Tetrahydrofolate + 5'-Phosphoribosyl-N-formylglycinamide (R04325, EC 2.1.2.2). Catalysed by phosphoribosylglycinamide formyltransferase 1: J3359_12040.
10-Formyltetrahydrofolate <=> Tetrahydrofolate. 10-Formyltetrahydrofolate + 1-(5'-Phosphoribosyl)-5-amino-4-imidazolecarboxamide <=> Tetrahydrofolate + 1-(5'-Phosphoribosyl)-5-formamido-4-imidazolecarboxamide (R04560, EC 2.1.2.3). Catalysed by phosphoribosylaminoimidazolecarboxamide formyltransferase / IMP cyclohydrolase: purH (J3359_12925).
Folate => Tetrahydrofolate. Tetrahydrofolate + 2 NAD+ <=> Folate + 2 NADH + 2 H+ (R00937, EC 1.5.1.3). Catalysed by dihydrofolate reductase: J3359_06330.
Folate => Tetrahydrofolate. Tetrahydrofolate + 2 NADP+ <=> Folate + 2 NADPH + 2 H+ (R00940, EC 1.5.1.3). Catalysed by dihydrofolate reductase: J3359_06330.
Folate <=> Dihydrofolate. Dihydrofolate + NAD+ <=> Folate + NADH + H+ (R02235, EC 1.5.1.3). Catalysed by dihydrofolate reductase: J3359_06330.
Folate <=> Dihydrofolate. Dihydrofolate + NADP+ <=> Folate + NADPH + H+ (R02236, EC 1.5.1.3). Catalysed by dihydrofolate reductase: J3359_06330.

Other genes on the map
gcvP (J3359_06270): aminomethyl-transferring glycine dehydrogenase [K00281; EC 1.4.4.2]
lpdA (J3359_04885): dihydrolipoyl dehydrogenase [K00382; EC 1.8.1.4]
lpdA (J3359_14340): dihydrolipoyl dehydrogenase [K00382; EC 1.8.1.4]
gcvH (J3359_08910): glycine cleavage system H protein [K02437]

Modules complete in this genome
Methionine degradation (M00035)
C1-unit interconversion, prokaryotes (M00140)
Glycine cleavage system (M00621)
